Protein lipoylation via endogenous pathway in Aphis glycines

Class: Protein modification. Proteins placed by automatic annotation (unreviewed entries).

Sub-pathway: protein N(6)-(lipoyl)lysine from octanoyl-[acyl-carrier-protein]
Step 1 of 2: lipoyl(octanoyl) transferase (EC 2.3.1.181). Genes: AGLY_002556 (A0A6G0U0M4)
  octanoyl-[ACP] + L-lysyl-[protein] = N(6)-octanoyl-L-lysyl-[protein] + holo-[ACP] + H(+) [RHEA:17665]
Step 2 of 2: lipoyl synthase (EC 2.8.1.8). Genes: AGLY_001936 (A0A6G0U6A3)
  [[Fe-S] cluster scaffold protein carrying a second [4Fe-4S](2+) cluster] + N(6)-octanoyl-L-lysyl-[protein] + 2 oxidized [2Fe-2S]-[ferredoxin] + 2 S-adenosyl-L-methionine + 4 H(+) = [[Fe-S] cluster scaffold protein] + N(6)-[(R)-dihydrolipoyl]-L-lysyl-[protein] + 4 Fe(3+) + 2 hydrogen sulfide + 2 5'-deoxyadenosine + 2 L-methionine + 2 reduced [2Fe-2S]-[ferredoxin] [RHEA:16585]
